Organism: Mycena chlorophos. Proteins placed by automatic annotation (unreviewed entries).

Sub-pathway: (S)-3-hydroxy-3-methylglutaryl-CoA from 3-isovaleryl-CoA
Step 2 of 3: methylcrotonoyl-CoA carboxylase (EC 6.4.1.4). Genes: HMN09_01275600 (A0A8H6VRD5)
  3-methylbut-2-enoyl-CoA + hydrogencarbonate + ATP = 3-methyl-(2E)-glutaconyl-CoA + ADP + phosphate + H(+) [RHEA:13589]

Pathway: L-leucine degradation (amino-acid degradation) in Mycena chlorophos.
